DNA replication in Prodigiosinella confusarubida

Class: Genetic information processing. Proteins placed by automatic annotation (unreviewed entries).

Member: ribonucleoside-diphosphate reductase (EC 1.17.4.1). Genes: Ser39006_018725 (A0A2I5TAQ7)
  a 2'-deoxyribonucleoside 5'-diphosphate + [thioredoxin]-disulfide + H2O = a ribonucleoside 5'-diphosphate + [thioredoxin]-dithiol [RHEA:23252]
Other members. Genes: Ser39006_018730 (A0A2I5TN42)
